FAD biosynthesis in Bdellovibrio bacteriovorus

Class: Cofactor biosynthesis. Proteins placed by automatic annotation (unreviewed entries).

Sub-pathway: FAD from FMN
Step 1 of 1: FAD synthase (EC 2.7.7.2); riboflavin kinase (EC 2.7.1.26). Genes: AZI86_12190 (A0A150WMH8)
  FMN + ATP + H(+) = FAD + diphosphate [RHEA:17237]
  riboflavin + ATP = FMN + ADP + H(+) [RHEA:14357]
